Riboflavin metabolism - Congregicoccus parvus
KEGG pathway oba00740
Organism: Congregicoccus parvus (Prokaryotes > Bacteria > Verrucomicrobiota > Congregicoccus)
The steps and any description are KEGG's general ones. This genome's genes are matched to them by orthology.
Only part of this genome's gene assignments is listed here.
Class: Metabolism > Metabolism of cofactors and vitamins

Reactions:
2,5-Diamino-6-(5-phospho-D-ribosylamino)pyrimidin-4(3H)-one => 5-Amino-6-(5'-phosphoribosylamino)uracil. 2,5-Diamino-6-(5-phospho-D-ribosylamino)pyrimidin-4(3H)-one + H2O <=> 5-Amino-6-(5'-phosphoribosylamino)uracil + Ammonia (R03459, EC 3.5.4.26). Catalysed by diaminohydroxyphosphoribosylaminopyrimidine deaminase / 5-amino-6-(5-phosphoribosylamino)uracil reductase: ribD (ASA1KI_31600).
5-Amino-6-(5'-phosphoribosylamino)uracil => 5-Amino-6-(5'-phospho-D-ribitylamino)uracil. 5-Amino-6-(5'-phospho-D-ribitylamino)uracil + NADP+ <=> 5-Amino-6-(5'-phosphoribosylamino)uracil + NADPH + H+ (R03458, EC 1.1.1.193). Catalysed by diaminohydroxyphosphoribosylaminopyrimidine deaminase / 5-amino-6-(5-phosphoribosylamino)uracil reductase: ribD.
5-Amino-6-(1-D-ribitylamino)uracil + L-3,4-Dihydroxybutan-2-one 4-phosphate => 6,7-Dimethyl-8-(D-ribityl)lumazine. 5-Amino-6-(1-D-ribitylamino)uracil + L-3,4-Dihydroxybutan-2-one 4-phosphate <=> 6,7-Dimethyl-8-(D-ribityl)lumazine + 2 H2O + Orthophosphate (R04457, EC 2.5.1.78). Catalysed by 6,7-dimethyl-8-ribityllumazine synthase: ribH (ASA1KI_01620).
Prenol => Dimethylallyl phosphate. Prenol + ATP <=> Dimethylallyl phosphate + ADP (R12897, EC 2.7.1.-). Catalysed by hydroxyethylthiazole kinase: thiM (ASA1KI_17480).
